Riboflavin biosynthesis in Mesorhizobium neociceri

Class: Cofactor biosynthesis. Proteins placed by automatic annotation (unreviewed entries).

Sub-pathway: 2-hydroxy-3-oxobutyl phosphate from D-ribulose 5-phosphate
Step 1 of 1: 3,4-dihydroxy-2-butanone-4-phosphate synthase (EC 4.1.99.12). Genes: ribB (H0241_14465, A0A838B619)
  D-ribulose 5-phosphate = (2S)-2-hydroxy-3-oxobutyl phosphate + formate + H(+) [RHEA:18457]

Sub-pathway: 5-amino-6-(D-ribitylamino)uracil from GTP
Step 2 of 4: diaminohydroxyphosphoribosylaminopyrimidine deaminase (EC 3.5.4.26); 5-amino-6-(5-phosphoribosylamino)uracil reductase (EC 1.1.1.193). Genes: ribD (H0241_26270, A0A838BBS5)
  2,5-diamino-6-hydroxy-4-(5-phosphoribosylamino)-pyrimidine + H2O + H(+) = 5-amino-6-(5-phospho-D-ribosylamino)uracil + NH4(+) [RHEA:21868]
  5-amino-6-(5-phospho-D-ribitylamino)uracil + NADP(+) = 5-amino-6-(5-phospho-D-ribosylamino)uracil + NADPH + H(+) [RHEA:17845]

Sub-pathway: riboflavin from 2-hydroxy-3-oxobutyl phosphate and 5-amino-6-(D-ribitylamino)uracil
Step 1 of 2: 6,7-dimethyl-8-ribityllumazine synthase (EC 2.5.1.78). Genes: ribH (H0241_15165, A0A838B880), ribH (H0241_26255, A0A838BEA9)
  (2S)-2-hydroxy-3-oxobutyl phosphate + 5-amino-6-(D-ribitylamino)uracil = 6,7-dimethyl-8-(1-D-ribityl)lumazine + phosphate + 2 H2O + H(+) [RHEA:26152]
